# Other types of O-glycan biosynthesis - Protobothrops mucrosquamatus (Taiwan habu)
KEGG pathway pmur00514
Organism: Protobothrops mucrosquamatus (Taiwan habu) (Eukaryotes > Animals > Reptiles > Squamata)
Projected from a reference pathway through KEGG orthologs, so not all of it need apply to this organism.
Class: Metabolism > Glycan biosynthesis and metabolism

O-linked glycosylation is the attachment of monosaccharides to the hydroxyl groups of amino acids, mostly serine and threonine, and is found in eukaryotes, archaea and bacteria. O-glycans exhibit diverse types of modifications where the innermost monosaccharide is N-acetylgalactosamine (map00512), mannose in mammals (map00515), and others (this map) including N-acetylglucosamine, fucose, glucose, galactose, mannose in yeast and arabinose in plants.

## Reactions
- UDP-alpha-D-galactose + Procollagen 5-hydroxy-L-lysine <=> UDP + 5-(D-Galactosyloxy)-L-lysine-procollagen (R03380, EC 2.4.1.50). Catalysed by collagen beta-1,O-galactosyltransferase: COLGALT2 (107288060), COLGALT1 (107287237); lysyl hydroxylase/galactosyltransferase/glucosyltransferase: PLOD3 (107291310).
- UDP-glucose + 5-(D-Galactosyloxy)-L-lysine-procollagen <=> UDP + 1,2-D-Glucosyl-5-D-(galactosyloxy)-L-lysine-procollagen (R04491, EC 2.4.1.66). Catalysed by lysyl hydroxylase/galactosyltransferase/glucosyltransferase: PLOD3.
- UDP-N-acetyl-D-galactosamine + [Protein]-L-serine <=> UDP + Tn antigen (R05907, EC 2.4.1.41). Catalysed by polypeptide N-acetylgalactosaminyltransferase: GALNT16 (107294625), GALNT17 (107294708), GALNTL6 (107294996), GALNT7 (107294997), GALNT2 (107295597), GALNT1 (107296265), GALNT9 (107296332), GALNT8 (107298758), 107299630, 107296866, GALNT3 (107294404), GALNT14 (107289722), GALNT18 (107303250), GALNT11 (107303330), GALNT12 (107291827), GALNT6 (107292104), GALNT10 (107290975), GALNT5 (107289587).
- UDP-D-galactose + Tn antigen <=> UDP + Thomsen-Friedenreich antigen (R05908, EC 2.4.1.122). Catalysed by glycoprotein-N-acetylgalactosamine 3-beta-galactosyltransferase: 107288525, C1GALT1 (107283657); C1GALT1-specific chaperone 1: C1GALT1C1 (107302753).
- Dolichyl phosphate D-mannose + [Protein]-L-serine <=> Dolichyl phosphate + G13027 (R07620, EC 2.4.1.109). Catalysed by dolichyl-phosphate-mannose-protein mannosyltransferase: 107295980, 107300575, POMT2 (107284539).
- UDP-D-xylose + G13051 <=> UDP + G03532 (R09290, EC 2.4.2.42). Catalysed by UDP-D-xylose:beta-D-glucoside alpha-1,3-D-xylosyltransferase: GXYLT2 (107295297), GXYLT1 (107302568).
- GDP-L-fucose + [Protein]-L-serine <=> GDP + G13052 (R09295, EC 2.4.1.221). Catalysed by peptide-O-fucosyltransferase: POFUT1 (107294596), POFUT2 (107296135).
- UDP-N-acetyl-D-glucosamine + G13052 <=> UDP + G13053 (R09296, EC 2.4.1.222). Catalysed by fringe: RFNG (107288860), LFNG (107290633).
- CMP-N-acetylneuraminate + G13054 <=> CMP + G05914 (R09297, EC 2.4.3.6). Catalysed by N-acetyllactosaminide alpha-2,3-sialyltransferase (sialyltransferase 6): ST3GAL3 (107283445).
- CMP-N-acetylneuraminate + G13054 <=> CMP + G10982 (R09298, EC 2.4.3.1). Catalysed by beta-galactoside alpha-2,6-sialyltransferase (sialyltransferase 1): 107286474; beta-galactoside alpha-2,6-sialyltransferase (sialyltransferase 2): ST6GAL2 (107288840).
- UDP-D-galactose + G13053 <=> UDP + G13054 (R09299, EC 2.4.1.-). Catalysed by beta-1,4-galactosyltransferase 1: B4GALT1 (107285615); beta-1,4-galactosyltransferase 2: B4GALT2 (107283468); beta-1,4-galactosyltransferase 3: B4GALT3 (107300024), 107288004, 107287654.
- UDP-N-acetyl-D-glucosamine + [Protein]-L-serine <=> UDP + G12573 (R09304, EC 2.4.1.255). Catalysed by protein O-GlcNAc transferase: OGT (107303237); EGF domain-specific O-GlcNAc transferase: EOGT (107302642).
- UDP-D-glucose + [Protein]-L-serine <=> UDP + G13051 (R09315, EC 2.4.1.376). Catalysed by EGF-domain serine glucosyl/xylosyltransferase: POGLUT1 (107289023).
- UDP-D-glucose + G13052 <=> UDP + G10981 (R09316, EC 2.4.1.-). Catalysed by UDP-glucose:O-linked fucose beta-1,3-glucosyltransferase: B3GLCT (107286806).
- UDP-D-xylose + G03532 <=> UDP + G10913 (R12637, EC 2.4.2.62). Catalysed by xylosyl alpha-1,3-xylosyltransferase: XXYLT1 (107291698).
